RNA biosynthesis > RNA polymerase II-dependent transcription > transcription termination > R-loop removal > plastidial DNA:RNA hybrid helicase (RHON1)
Solanum lycopersicum, MapMan bin assignment (MapMan store resource 539)

Identifier: 15.3.6.2.4
Parent bin: RNA biosynthesis > RNA polymerase II-dependent transcription > transcription termination > R-loop removal

Genes assigned to this bin (1):
- Solyc09g025260
